GDP-L-fucose biosynthesis via de novo pathway in Paenibacillus catalpae

Class: Nucleotide-sugar biosynthesis. Proteins placed by automatic annotation (unreviewed entries).

Sub-pathway: GDP-L-fucose from GDP-alpha-D-mannose
Step 2 of 2: GDP-L-fucose synthase (EC 1.1.1.271). Genes: fcl (SAMN05216378_4287, A0A1I2DU24)
  GDP-beta-L-fucose + NADP(+) = GDP-4-dehydro-alpha-D-rhamnose + NADPH + H(+) [RHEA:18885]
